Organism: Utricularia gibba
Source: MapMan bin assignment (PLAZA 5.0)

Genes assigned to this bin (3):
- unitig_60.g25601
- unitig_85.g27276
- unitig_62.g23553

MapMan bin: Lipid metabolism > phytosterol biosynthesis > phytosterol glycosylation > UDP-glucose:sterol glucosyltransferase
Identifier: 5.5.3.1
Parent bin: Lipid metabolism > phytosterol biosynthesis > phytosterol glycosylation
